Aromatic Compounds Degradation, B Ketoadipate pathway in Lactobacillus zymae ACA DC 3411
Subsystem of EMBL GEMs Lactobacillus zymae ACA DC 3411, a genome-scale metabolic model of Lactobacillus zymae ACA DC 3411. It holds 5 reactions and 3 genes.
The model file names no subsystems; reactions are grouped by the subsystem or pathway that their identifiers have in BiGG, VMH, KEGG or MetaCyc, so a group may be only a fragment of its pathway.

reaction | equation | compartment | EC | gene rule | PMID
PCADYOX: Protocatechuate 3 4 dioxygenase | O2 + 3,4-Dihydroxybenzoate → 2 H+ + Cis,cis-Butadiene-1,2,4-tricarboxylate | cytosol | 1.13.11.3 | - | -
MUCCY_kt: MUCCY kt | H+ + Cis,cis-Butadiene-1,2,4-tricarboxylate → 4-Carboxymuconolactone | cytosol | 5.5.1.2 | WP_087742060.1 | -
4CMLCL_kt: 4CMLCL kt | H+ + 4-Carboxymuconolactone → CO2 + 5-Oxo-4,5-dihydrofuran-2-acetate | cytosol | 4.1.1.44 | - | -
OXOAEL: 3-oxoadipate enol-lactone hydrolase | H2O + 5-Oxo-4,5-dihydrofuran-2-acetate → H+ + 3-Oxoadipate | cytosol | 3.1.1.24 | WP_087741941.1 or WP_087742682.1 | -
3OADPCOAT: 3-oxoadipate CoA-transferase | Succinyl-CoA + 3-Oxoadipate → 3-Oxoadipyl-CoA + Succinate | cytosol | 2.8.3.6 | - | -

Genes: WP_087742060.1, WP_087741941.1, WP_087742682.1